# One carbon pool by folate - Bradyrhizobium brasilense CB627
KEGG pathway bbra00670
Organism: Bradyrhizobium brasilense CB627 (Prokaryotes > Bacteria > Alphaproteobacteria > Bradyrhizobium)
Derived from the reference map by orthology, which does not show that the pathway is active here.
Class: Metabolism > Metabolism of cofactors and vitamins

C1-unit interconversion, prokaryotes (module M00140, partly present)
Step 1: Tetrahydrofolate <=> 5,10-Methylenetetrahydrofolate. 5,10-Methylenetetrahydrofolate + Glycine + H2O <=> Tetrahydrofolate + L-Serine (R00945, EC 2.1.2.1). Catalysed by glycine hydroxymethyltransferase: glyA (QA636_20850), glyA (QA636_21825).
Step 2: 5,10-Methylenetetrahydrofolate <=> 5,10-Methenyltetrahydrofolate. 5,10-Methylenetetrahydrofolate + NADP+ <=> 5,10-Methenyltetrahydrofolate + NADPH (R01220, EC 1.5.1.5). Catalysed by methylenetetrahydrofolate dehydrogenase (NADP+) / methenyltetrahydrofolate cyclohydrolase: folD (QA636_01570), QA636_19700.
Step 3: 5,10-Methenyltetrahydrofolate <=> 10-Formyltetrahydrofolate. 5,10-Methenyltetrahydrofolate + H2O <=> 10-Formyltetrahydrofolate + H+ (R01655, EC 3.5.4.9). Catalysed by methylenetetrahydrofolate dehydrogenase (NADP+) / methenyltetrahydrofolate cyclohydrolase: folD, QA636_19700.
Step 4: 10-Formyltetrahydrofolate <=> Tetrahydrofolate. Reaction R00943. No gene is listed for this step.

Methionine degradation (module M00035, partly present)
Step 1: L-Methionine => S-Adenosyl-L-methionine. Orthophosphate + Diphosphate + S-Adenosyl-L-methionine <=> ATP + L-Methionine + H2O (R00177, EC 2.5.1.6). Catalysed by S-adenosylmethionine synthetase: metK (QA636_16280).
Step 2: S-Adenosyl-L-methionine => S-Adenosyl-L-homocysteine. Reaction R04858. No gene is listed for this step.
Step 3: S-Adenosyl-L-homocysteine => L-Homocysteine. S-Adenosyl-L-homocysteine + H2O <=> Adenosine + L-Homocysteine (R00192, EC 3.13.2.1). Catalysed by adenosylhomocysteinase: ahcY (QA636_16285).
Step 4: L-Serine + L-Homocysteine => L-Cystathionine. Reaction R01290. No gene is listed for this step.

Further reactions
* 5-Methyltetrahydrofolate <=> Tetrahydrofolate. 5-Methyltetrahydrofolate + L-Homocysteine <=> Tetrahydrofolate + L-Methionine (R00946, EC 2.1.1.13). Catalysed by 5-methyltetrahydrofolate--homocysteine methyltransferase: metH (QA636_39745).
* Tetrahydrofolate <=> 5,10-Methylenetetrahydrofolate. [Protein]-S8-aminomethyldihydrolipoyllysine + Tetrahydrofolate <=> Dihydrolipoylprotein + 5,10-Methylenetetrahydrofolate + Ammonia (R04125, EC 2.1.2.10). Catalysed by glycine cleavage system T protein (aminomethyltransferase): gcvT (QA636_17250).
* 5,10-Methylenetetrahydrofolate <=> Dihydrofolate. dUMP + 5,10-Methylenetetrahydrofolate <=> Dihydrofolate + dTMP (R02101, EC 2.1.1.45). Catalysed by thymidylate synthase: QA636_13605.
* Dihydrofolate <=> Tetrahydrofolate. Tetrahydrofolate + NAD+ <=> Dihydrofolate + NADH + H+ (R00936, EC 1.5.1.3). Catalysed by dihydrofolate reductase: QA636_13615.
* Dihydrofolate <=> Tetrahydrofolate. Tetrahydrofolate + NADP+ <=> Dihydrofolate + NADPH + H+ (R00939, EC 1.5.1.3). Catalysed by dihydrofolate reductase: QA636_13615.
* 5,10-Methylenetetrahydrofolate => 5-Methyltetrahydrofolate. 5-Methyltetrahydrofolate + NAD+ <=> 5,10-Methylenetetrahydrofolate + NADH + H+ (R07168, EC 1.5.1.54). Catalysed by methylenetetrahydrofolate reductase (NADH): metF (QA636_39740).
* 5,10-Methenyltetrahydrofolate => Folinic acid. Folinic acid <=> 5,10-Methenyltetrahydrofolate + H2O (R02300, EC 2.1.2.10). Catalysed by glycine cleavage system T protein (aminomethyltransferase): gcvT.
* Folinic acid => 5,10-Methenyltetrahydrofolate. ATP + Folinic acid + H+ <=> ADP + Orthophosphate + 5,10-Methenyltetrahydrofolate (R02301, EC 6.3.3.2). Catalysed by 5-formyltetrahydrofolate cyclo-ligase: QA636_38430.
* 5,10-Methenyltetrahydrofolate => Tetrahydrofolate. 5'-Phosphoribosylglycinamide + 5,10-Methenyltetrahydrofolate + H2O <=> 5'-Phosphoribosyl-N-formylglycinamide + Tetrahydrofolate (R04326, EC 2.1.2.2). Catalysed by phosphoribosylglycinamide formyltransferase 1: purN (QA636_24885).
* 10-Formyltetrahydrofolate => Tetrahydrofolate. 10-Formyltetrahydrofolate + H2O <=> Formate + Tetrahydrofolate (R00944, EC 3.5.1.10). Catalysed by formyltetrahydrofolate deformylase: purU (QA636_16230).
* 10-Formyltetrahydrofolate <=> Tetrahydrofolate. 10-Formyltetrahydrofolate + 5'-Phosphoribosylglycinamide <=> Tetrahydrofolate + 5'-Phosphoribosyl-N-formylglycinamide (R04325, EC 2.1.2.2). Catalysed by phosphoribosylglycinamide formyltransferase 1: purN.
* 10-Formyltetrahydrofolate <=> Tetrahydrofolate. 10-Formyltetrahydrofolate + 1-(5'-Phosphoribosyl)-5-amino-4-imidazolecarboxamide <=> Tetrahydrofolate + 1-(5'-Phosphoribosyl)-5-formamido-4-imidazolecarboxamide (R04560, EC 2.1.2.3). Catalysed by phosphoribosylaminoimidazolecarboxamide formyltransferase / IMP cyclohydrolase: purH (QA636_01395).
* Folate => Tetrahydrofolate. Tetrahydrofolate + 2 NAD+ <=> Folate + 2 NADH + 2 H+ (R00937, EC 1.5.1.3). Catalysed by dihydrofolate reductase: QA636_13615.
* Folate => Tetrahydrofolate. Tetrahydrofolate + 2 NADP+ <=> Folate + 2 NADPH + 2 H+ (R00940, EC 1.5.1.3). Catalysed by dihydrofolate reductase: QA636_13615.
* Folate <=> Dihydrofolate. Dihydrofolate + NAD+ <=> Folate + NADH + H+ (R02235, EC 1.5.1.3). Catalysed by dihydrofolate reductase: QA636_13615.
* Folate <=> Dihydrofolate. Dihydrofolate + NADP+ <=> Folate + NADPH + H+ (R02236, EC 1.5.1.3). Catalysed by dihydrofolate reductase: QA636_13615.

Other genes on the map
* gcvP (QA636_17240): aminomethyl-transferring glycine dehydrogenase [K00281; EC 1.4.4.2]
* lpdA (QA636_02155): dihydrolipoyl dehydrogenase [K00382; EC 1.8.1.4]
* lpdA (QA636_22030): dihydrolipoyl dehydrogenase [K00382; EC 1.8.1.4]
* gcvH (QA636_17245): glycine cleavage system protein GcvH [K02437]

Modules complete in this genome
* Tetrahydrofolate biosynthesis, GTP => THF (M00126)
* Glycine cleavage system (M00621)
